Molybdopterin biosynthesis in Gordonia amarae NBRC 15530

Class: Cofactor biosynthesis. Proteins placed by automatic annotation (unreviewed entries).

Member: molybdopterin molybdotransferase (EC 2.10.1.1). Genes: GOAMR_34_01010 (G7GPA9), moeA (GOAMR_75_00680, G7GWD3)
  adenylyl-molybdopterin + molybdate = Mo-molybdopterin + AMP + H(+) [RHEA:35047]
Member: GTP 3',8-cyclase (EC 4.1.99.22). Genes: moaA (GOAMR_52_00230, G7GS62)
  GTP + AH2 + S-adenosyl-L-methionine = (8S)-3',8-cyclo-7,8-dihydroguanosine 5'-triphosphate + 5'-deoxyadenosine + L-methionine + A + H(+) [RHEA:49576]
Member: cyclic pyranopterin monophosphate synthase (EC 4.6.1.17). Genes: moaC (GOAMR_52_00180, G7GS57)
  (8S)-3',8-cyclo-7,8-dihydroguanosine 5'-triphosphate = cyclic pyranopterin phosphate + diphosphate [RHEA:49580]
Other members. Genes: mog (GOAMR_52_00190, G7GS58)
